PpGpp biosynthesis in Bifidobacterium castoris

Class: Purine metabolism. Proteins placed by automatic annotation (unreviewed entries).

Sub-pathway: ppGpp from GTP
Step 1 of 2: GTP diphosphokinase (EC 2.7.6.5). Genes: D2E22_0004 (A0A430F9P0)
  GTP + ATP = guanosine 3'-diphosphate 5'-triphosphate + AMP [RHEA:22088]
